# Amino acid metabolism > biosynthesis > aspartate family > aspartate-derived amino acids > isoleucine > acetolactate synthase complex > regulatory subunit

Organism: Chenopodium quinoa
Source: MapMan bin assignment (PLAZA 5.0)

Genes assigned to this bin (4):
LOC110701040, LOC110717632, LOC110736370, LOC110738678

Identifier: 4.1.2.2.8.3.2
Parent bin: Amino acid metabolism > biosynthesis > aspartate family > aspartate-derived amino acids > isoleucine > acetolactate synthase complex
